Glycolysis/gluconeogenesis in Salmonella enterica subsp enterica serovar Agona str 01 O 05
Subsystem of AGORA2 Salmonella enterica subsp enterica serovar Agona str 01 O 05, a genome-scale metabolic model of Salmonella enterica subsp enterica serovar Agona str 01 O 05, version 2.01. It holds 39 reactions and 71 genes.

reaction | equation | compartment | EC | gene rule | PMID
6PHBG: 6-phospho-beta-glucosidase | H2O + Salicin 6-phosphate => 2-(Hydroxymethyl)phenol + D-Glucose 6-phosphate | cytosol | 3.2.1.86 | WP_000078778.1 or SA01_RS08160 or WP_001270478.1 or WP_001230139.1 | -
G6PI: alpha-D-Glucose 6-phosphate ketol-isomerase | D-Glucose 6-phosphate <=> beta-D-glucose 6-phosphate | cytosol | 5.3.1.9 | WP_000790027.1 or SA01_RS14755 | -
G6PI3: beta-D-Glucose 6-phosphate ketol-isomerase | beta-D-glucose 6-phosphate <=> D-Fructose 6-phosphate | cytosol | 5.3.1.9 | SA01_RS14755 or WP_000790027.1 | -
PFK: Phosphofructokinase | ATP + D-Fructose 6-phosphate => ADP + D-Fructose 1,6-bisphosphate + H+ | cytosol | 2.7.1.11 | SA01_RS19335 or SA01_RS21320 | -
FBA: Fructose-Bisphosphate Aldolase | D-Fructose 1,6-bisphosphate <=> Dihydroxyacetone phosphate + Glyceraldehyde 3-phosphate | cytosol | 4.1.2.13 | SA01_RS08245 or SA01_RS27325 | -
TPI: Triose-Phosphate Isomerase | Dihydroxyacetone phosphate <=> Glyceraldehyde 3-phosphate | cytosol | 5.3.1.1 | SA01_RS25950 or SA01_RS21410 | -
GAPD: Glyceraldehyde-3-Phosphate Dehydrogenase | Glyceraldehyde 3-phosphate + NAD+ + phosphate <=> 3-Phospho-D-glyceroyl phosphate + H+ + NADH | cytosol | 1.2.1.12, 1.2.1.59 | SA01_RS20855 or SA01_RS19515 | -
ACYP: Acylphosphatase | 3-Phospho-D-glyceroyl phosphate + H2O => 3-Phospho-D-glycerate + H+ + phosphate | cytosol | 3.6.1.7 | SA01_RS19130 | -
PGK: Phosphoglycerate Kinase | 3-Phospho-D-glycerate + ATP <=> 3-Phospho-D-glyceroyl phosphate + ADP | cytosol | 2.7.2.3 | WP_000111274.1 or SA01_RS08250 | -
DPGM: Diphosphoglyceromutase | 3-Phospho-D-glyceroyl phosphate <=> 2,3-bisphosphonato-D-glycerate(5-) + H+ | cytosol | 5.4.2.4 | SA01_RS20490 or WP_001103634.1 or SA01_RS20385 | -
GAPD_NADP: D-Glyceraldehyde-3-phosphate:NADP+ oxidoreductase(phosphorylating) | Glyceraldehyde 3-phosphate + NADP+ + phosphate <=> 3-Phospho-D-glyceroyl phosphate + H+ + NADPH | cytosol | 1.2.1.13, 1.2.1.59 | SA01_RS23090 or SA01_RS18215 | -
PGM: Phosphoglycerate Mutase | D-Glycerate 2-phosphate <=> 3-Phospho-D-glycerate | cytosol | 5.4.2.1, 5.4.2.11, 5.4.2.12 | (SA01_RS26585 or SA01_RS23320) or (SA01_RS21930 or WP_000116576.1) | -
FBP: Fructose-Bisphosphatase | D-Fructose 1,6-bisphosphate + H2O => D-Fructose 6-phosphate + phosphate | cytosol | 3.1.3.11 | SA01_RS21430 or SA01_RS26050 or SA01_RS20535 | -
PGI: Glucose-6-Phosphate Isomerase | D-Glucose 6-phosphate <=> D-Fructose 6-phosphate | cytosol | 5.3.1.9 | WP_000790027.1 or SA01_RS14755 | -
PGMT: Phosphoglucomutase | D-Glucose 1-phosphate <=> D-Glucose 6-phosphate | cytosol | 5.4.2.2, 5.4.2.5, 5.4.2.8 | - | -
6PHBG2: Salicin 6 phosphate glucohydrolase | H2O + Salicin 6-phosphate => 2-(Hydroxymethyl)phenol + beta-D-glucose 6-phosphate | cytosol | 3.2.1.86 | (WP_000078778.1 or SA01_RS08160 or WP_001270478.1 or WP_001230139.1) or (SA01_RS08160 or WP_001270478.1 or WP_000078778.1 or WP_001230139.1) | -
AB6PGH: Arbutin 6-phosphate glucohydrolase | Arbutin 6-phosphate + H2O => D-Glucose 6-phosphate + Hydroquinone | cytosol | 3.2.1.86 | SA01_RS08160 or WP_001270478.1 or WP_000078778.1 or WP_001230139.1 | -
AB6PGH2: Arbutin 6-phosphate glucohydrolase | Arbutin 6-phosphate + H2O => beta-D-glucose 6-phosphate + Hydroquinone | cytosol | 3.2.1.86 | (WP_001230139.1 or WP_000078778.1 or WP_001270478.1 or SA01_RS08160) or (WP_001230139.1 or WP_000078778.1 or WP_001270478.1 or SA01_RS08160) | -
ALCD2x: alcohol dehydrogenase (ethanol) | Ethanol + NAD+ <=> Acetaldehyde + H+ + NADH | cytosol | 1.1.1.1, 1.1.1.71 | (SA01_RS25705 or WP_000152567.1 or WP_000864936.1 or SA01_RS17085 or SA01_RS18005) or (SA01_RS17085 or SA01_RS18005 or WP_000864936.1 or WP_000152567.1 or SA01_RS25705) | -
ALDD2x: Aldehyde Dehydrogenase (Acetaldehyde, NAD) | Acetaldehyde + H2O + NAD+ => Acetate + 2 H+ + NADH | cytosol | 1.2.1.3, 1.2.1.5 | SA01_RS23750 or WP_000183988.1 or WP_001097674.1 or WP_000153505.1 or WP_001075642.1 or WP_000985847.1 | -
ACS: Acetyl Coenzyme A Synthetase | Acetate + ATP + CoA => Acetyl-CoA + AMP + Diphosphate | cytosol | 6.2.1.1 | SA01_RS24130 or WP_000083877.1 | -
PDHbr: pyruvate dehydrogenase (dihydrolipoamide) reversible | S-Acetyldihydrolipoamide + CoA <=> Acetyl-CoA + dihydrolipoamide | cytosol | 2.3.1.12 | SA01_RS08970 | -
PDHc: pyruvate dehydrogenase (dihydrolipoamide dehydrogenase) | dihydrolipoamide + NAD+ => H+ + lipoamide + NADH | cytosol | 1.8.1.4 | SA01_RS15925 or WP_000972961.1 | -
THMPPC: Thiamin diphosphate carboxylase | Acetaldehyde + Thiamine diphosphate <=> Hydroxy ethyl Thiamin diphosphate | cytosol | - | SA01_RS12615 or SA01_RS12615 | -
ALDD8x: aldehyde dehydrogenase D glyceraldehyde NAD | D-Glyceraldehyde + H2O + NAD+ => D-glycerate + 2 H+ + NADH | cytosol | - | WP_000183988.1 or SA01_RS23750 or WP_000153505.1 or WP_001075642.1 or WP_000985847.1 or WP_001097674.1 | -
BGLA1: 6-phospho-beta-glucosidase | 6-Phospho-beta-D-glucosyl-(1,4)-D-glucose + H2O => D-Glucose 6-phosphate + D-glucose | cytosol | 3.2.1.86 | (WP_000078778.1 or SA01_RS08160 or WP_001270478.1 or WP_001230139.1) or (WP_001270478.1 or SA01_RS08160 or WP_000078778.1 or WP_001230139.1) | -
GALM1r: aldose 1-epimerase (glucose), reversible | beta D-glucose <=> D-glucose | cytosol | 5.1.3.3 | (SA01_RS26580 or WP_000555579.1) or SA01_RS26565 | -
HEX1: Hexokinase (D-Glucose:ATP) | ATP + D-glucose => ADP + D-Glucose 6-phosphate + H+ | cytosol | 2.7.1.1, 2.7.1.2 | WP_000170380.1 or SA01_RS12625 | -
ENO: Enolase | D-Glycerate 2-phosphate <=> H2O + Phosphoenolpyruvate | cytosol | 4.2.1.11 | (WP_000036734.1 or SA01_RS07650) or (SA01_RS13115 or WP_001255553.1) | -
PYK: Pyruvate Kinase | ADP + H+ + Phosphoenolpyruvate => ATP + Pyruvate | cytosol | 2.7.1.40 | SA01_RS13950 or SA01_RS09220 | -
LDH_L: L-Lactate Dehydrogenase | L-lactate + NAD+ <=> H+ + NADH + Pyruvate | cytosol | 1.1.1.27 | SA01_RS21880 or SA01_RS21880 | -
PPS: phosphoenolpyruvate synthase | ATP + H2O + Pyruvate => AMP + 2 H+ + Phosphoenolpyruvate + phosphate | cytosol | 2.7.9.2 | WP_000069335.1 or SA01_RS09075 | -
FRUK: fructose-1-phosphate kinase | ATP + D-Fructose 1-phosphate => ADP + D-Fructose 1,6-bisphosphate + H+ | cytosol | 2.7.1.56 | (unknown gene and (WP_000091249.1 or SA01_RS26960)) or (WP_001049357.1 or SA01_RS26575) | -
G1PPi: Glucose-1-phosphatase, irreversible | D-Glucose 1-phosphate + H2O => D-glucose + phosphate | cytosol | - | SA01_RS19275 or WP_000965695.1 | -
GLGC: glucose-1-phosphate adenylyltransferase | ATP + D-Glucose 1-phosphate + H+ => ADP alpha-D-glucoside(2-) + Diphosphate | cytosol | 2.7.7.27 | (WP_000253994.1 or SA01_RS10315) and unknown gene | -
HEXb: ATPD-glucose 6-phosphotransferase | ATP + beta D-glucose => ADP + beta-D-glucose 6-phosphate + H+ | cytosol | 2.7.1.1 | WP_000170380.1 or SA01_RS12625 | -
PEHL: 3-Phospho-D-erythronate hydro-lyase | 3-Phospho-D-erythronate <=> H2O + Phosphoenol-4-deoxy-3-tetrulosonate | cytosol | - | WP_001255553.1 or SA01_RS13115 | -
PEPCK: Phosphoenolpyruvate Carboxykinase (GTP) | GTP + Oxaloacetate => CO2 + GDP + Phosphoenolpyruvate | cytosol | 4.1.1.32 | SA01_RS22055 or WP_006494236.1 | -
PFK_2: Phosphofructokinase | ATP + D-Tagatose 6-phosphate => ADP + H+ + D-Tagatose 1,6-biphosphate | cytosol | 2.7.1.11 | (unknown gene and (WP_000091249.1 or SA01_RS26960)) or SA01_RS21320 or WP_000988257.1 or (SA01_RS26575 or WP_001049357.1) | -

Genes: WP_000078778.1, SA01_RS08160, WP_001270478.1, WP_001230139.1, SA01_RS24130, WP_000083877.1, SA01_RS19130, SA01_RS25705, WP_000152567.1, WP_000864936.1, SA01_RS17085, SA01_RS18005, SA01_RS23750, WP_000183988.1, WP_001097674.1, WP_000153505.1, WP_001075642.1, WP_000985847.1, SA01_RS20490, WP_001103634.1, SA01_RS20385, WP_000036734.1, SA01_RS07650, SA01_RS13115, WP_001255553.1, SA01_RS08245, SA01_RS27325, SA01_RS21430, SA01_RS26050, SA01_RS20535, WP_000091249.1, SA01_RS26960, WP_001049357.1, SA01_RS26575, SA01_RS19275, WP_000965695.1, WP_000790027.1, SA01_RS14755, SA01_RS26580, WP_000555579.1, SA01_RS26565, SA01_RS20855, SA01_RS19515, SA01_RS23090, SA01_RS18215, WP_000253994.1, SA01_RS10315, WP_000170380.1, SA01_RS12625, SA01_RS21880, SA01_RS08970, SA01_RS15925, WP_000972961.1, SA01_RS22055, WP_006494236.1, SA01_RS19335, SA01_RS21320, WP_000988257.1, WP_000111274.1, SA01_RS08250, SA01_RS26585, SA01_RS23320, SA01_RS21930, WP_000116576.1, WP_000069335.1, SA01_RS09075, SA01_RS13950, SA01_RS09220, SA01_RS12615, SA01_RS25950, SA01_RS21410